L-isoleucine biosynthesis in Desulfurispira natronophila

Class: Amino-acid biosynthesis. Proteins placed by automatic annotation (unreviewed entries).

Sub-pathway: 2-oxobutanoate from pyruvate
Step 1 of 3: (R)-citramalate synthase (EC 2.3.3.21). Genes: HNR37_001547 (A0A7W8DH79)
  pyruvate + acetyl-CoA + H2O = (3R)-citramalate + CoA + H(+) [RHEA:19045]

Sub-pathway: L-isoleucine from 2-oxobutanoate
Step 1 of 4: acetolactate synthase (EC 2.2.1.6). Genes: HNR37_000720 (A0A7W7Y3H7), HNR37_000721 (A0A7W7Y3K5)
  2 pyruvate + H(+) = (2S)-2-acetolactate + CO2 [RHEA:25249]
Step 2 of 4: ketol-acid reductoisomerase (NADP(+)) (EC 1.1.1.86); ketol-acid reductoisomerase [NAD(P)(+)] (EC 1.1.1.383). Genes: ilvC (HNR37_001114, A0A7W7Y482)
  (2R)-2,3-dihydroxy-3-methylbutanoate + NADP(+) = (2S)-2-acetolactate + NADPH + H(+) [RHEA:22068]
  (2R,3R)-2,3-dihydroxy-3-methylpentanoate + NADP(+) = (S)-2-ethyl-2-hydroxy-3-oxobutanoate + NADPH + H(+) [RHEA:13493]
Step 3 of 4: dihydroxy-acid dehydratase (EC 4.2.1.9). Genes: ilvD (HNR37_000719, A0A7W7Y3G9)
  (2R)-2,3-dihydroxy-3-methylbutanoate = 3-methyl-2-oxobutanoate + H2O [RHEA:24809]
  (2R,3R)-2,3-dihydroxy-3-methylpentanoate = (S)-3-methyl-2-oxopentanoate + H2O [RHEA:27694]
Step 4 of 4: branched-chain-amino-acid transaminase (EC 2.6.1.42). Genes: HNR37_002015 (A0A7W7Y5W4)
  L-valine + 2-oxoglutarate = 3-methyl-2-oxobutanoate + L-glutamate [RHEA:24813]
  L-isoleucine + 2-oxoglutarate = (S)-3-methyl-2-oxopentanoate + L-glutamate [RHEA:24801]
  L-leucine + 2-oxoglutarate = 4-methyl-2-oxopentanoate + L-glutamate [RHEA:18321]
